CTP biosynthesis via de novo pathway in Hucho hucho

Class: Pyrimidine metabolism. Proteins placed by automatic annotation (unreviewed entries).

Sub-pathway: CTP from UDP
Step 2 of 2: CTP synthase (glutamine hydrolyzing) (EC 6.3.4.2). Genes: ENSHHUG00000016588.1 (A0A4W5LJX9), ENSHHUG00000020471.1 (A0A4W5M118), ENSHHUG00000022906.1 (A0A4W5MDW0)
  UTP + L-glutamine + ATP + H2O = CTP + L-glutamate + ADP + phosphate + 2 H(+) [RHEA:26426]
